L-histidine biosynthesis in Actinomadura luteofluorescens

Class: Amino-acid biosynthesis. Proteins placed by automatic annotation (unreviewed entries).

Sub-pathway: L-histidine from 5-phospho-alpha-D-ribose 1-diphosphate
Step 1 of 9: ATP phosphoribosyltransferase (EC 2.4.2.17). Genes: hisG (BJY14_001400, A0A7Y9ED04)
  1-(5-phospho-beta-D-ribosyl)-ATP + diphosphate = 5-phospho-alpha-D-ribose 1-diphosphate + ATP [RHEA:18473]
Step 3 of 9: phosphoribosyl-AMP cyclohydrolase (EC 3.5.4.19). Genes: BJY14_004143 (A0A7Y9JGM2)
  1-(5-phospho-beta-D-ribosyl)-5'-AMP + H2O = 1-(5-phospho-beta-D-ribosyl)-5-[(5-phospho-beta-D-ribosylamino)methylideneamino]imidazole-4-carboxamide [RHEA:20049]
Step 4 of 9: 1-(5-phosphoribosyl)-5-[(5-phosphoribosylamino)methylideneamino]imidazole-4-carboxamide isomerase (EC 5.3.1.16). Genes: hisA (BJY14_001290, A0A7Y9JDQ7)
  1-(5-phospho-beta-D-ribosyl)-5-[(5-phospho-beta-D-ribosylamino)methylideneamino]imidazole-4-carboxamide = 5-[(5-phospho-1-deoxy-D-ribulos-1-ylimino)methylamino]-1-(5-phospho-beta-D-ribosyl)imidazole-4-carboxamide [RHEA:15469]
Step 5 of 9: imidazole glycerol-phosphate synthase (EC 4.3.2.10). Genes: hisF (BJY14_001289, A0A7Y9JEB7)
  5-[(5-phospho-1-deoxy-D-ribulos-1-ylimino)methylamino]-1-(5-phospho-beta-D-ribosyl)imidazole-4-carboxamide + L-glutamine = D-erythro-1-(imidazol-4-yl)glycerol 3-phosphate + 5-amino-1-(5-phospho-beta-D-ribosyl)imidazole-4-carboxamide + L-glutamate + H(+) [RHEA:24793]
Step 5 of 9: imidazole glycerol-phosphate synthase (EC 4.3.2.10); glutaminase (EC 3.5.1.2). Genes: hisH (BJY14_001291, A0A7Y9JE87)
  5-[(5-phospho-1-deoxy-D-ribulos-1-ylimino)methylamino]-1-(5-phospho-beta-D-ribosyl)imidazole-4-carboxamide + L-glutamine = D-erythro-1-(imidazol-4-yl)glycerol 3-phosphate + 5-amino-1-(5-phospho-beta-D-ribosyl)imidazole-4-carboxamide + L-glutamate + H(+) [RHEA:24793]
  L-glutamine + H2O = L-glutamate + NH4(+) [RHEA:15889]
Step 6 of 9: imidazoleglycerol-phosphate dehydratase (EC 4.2.1.19). Genes: hisB (BJY14_001293, A0A7Y9JDW2)
  D-erythro-1-(imidazol-4-yl)glycerol 3-phosphate = 3-(imidazol-4-yl)-2-oxopropyl phosphate + H2O [RHEA:11040]
Step 7 of 9: histidinol-phosphate transaminase (EC 2.6.1.9). Genes: hisC (BJY14_001294, A0A7Y9ECN9)
  L-histidinol phosphate + 2-oxoglutarate = 3-(imidazol-4-yl)-2-oxopropyl phosphate + L-glutamate [RHEA:23744]
Step 9 of 9: histidinol dehydrogenase (EC 1.1.1.23). Genes: hisD (BJY14_001295, A0A7Y9ECU1)
  L-histidinol + 2 NAD(+) + H2O = L-histidine + 2 NADH + 3 H(+) [RHEA:20641]

Not placed at a step:
Other members. Genes: BJY14_006244 (A0A7Y9EM30), BJY14_006252 (A0A7Y9EME3)
